Organism: Puma concolor. Proteins placed by automatic annotation (unreviewed entries).

Sub-pathway: (R)-lactate from methylglyoxal
Step 1 of 2: lactoylglutathione lyase (EC 4.4.1.5). Genes: GLO1 (A0A6P6I169)
  (R)-S-lactoylglutathione = methylglyoxal + glutathione [RHEA:19069]

Pathway: methylglyoxal degradation (secondary metabolite metabolism) in Puma concolor.
